Pathway: Chlorocyclohexane and chlorobenzene degradation - Corynebacterium suranareeae
KEGG pathway csur00361
Organism: Corynebacterium suranareeae (Prokaryotes > Bacteria > Actinomycetota > Corynebacterium)
The steps and any description are KEGG's general ones. This genome's genes are matched to them by orthology.
Class: Metabolism > Xenobiotics biodegradation and metabolism

Reactions
* 2-Chloromaleylacetate => 2-Maleylacetate. 2-Chloromaleylacetate + NADH <=> 2-Maleylacetate + NAD+ + Cl- (R05355, EC 1.3.1.32). Catalysed by maleylacetate reductase: N24_3141, N24_1280.
* Benzene-1,2,4-triol => 2-Maleylacetate. Benzene-1,2,4-triol + Oxygen <=> 2-Maleylacetate (R03891, EC 1.13.11.37). Catalysed by hydroxyquinol 1,2-dioxygenase: N24_3140, N24_1281.
* 2,5-Dichloro-4-oxohex-2-enedioate => 2-Chloro-3-oxoadipate. 2,5-Dichloro-4-oxohex-2-enedioate + 2 NADH + 2 H+ <=> 2-Chloro-3-oxoadipate + Hydrochloric acid + 2 NAD+ (R06848, EC 1.3.1.32). Catalysed by maleylacetate reductase: N24_3141, N24_1280.
* 4-Chlorocatechol => 3-Chloro-cis,cis-muconate. 4-Chlorocatechol + Oxygen <=> 3-Chloro-cis,cis-muconate (R04258, EC 1.13.11.1). Catalysed by catechol 1,2-dioxygenase: N24_2473.
* 3-Chloro-cis,cis-muconate => Protoanemonin. 3-Chloro-cis,cis-muconate <=> Protoanemonin + Hydrochloric acid + CO2 (R05390, EC 5.5.1.1). Catalysed by muconate cycloisomerase: N24_2472.
* 4-Chlorocatechol => 5-Chloro-2-hydroxymuconic semialdehyde. 4-Chlorocatechol + Oxygen <=> 5-Chloro-2-hydroxymuconic semialdehyde (R05406, EC 1.13.11.2). Catalysed by catechol 2,3-dioxygenase: N24_2161.
* Tetrachlorocatechol => Tetrachloro-cis,cis-muconate. Tetrachlorocatechol + Oxygen <=> Tetrachloro-cis,cis-muconate (R09134, EC 1.13.11.1). Catalysed by catechol 1,2-dioxygenase: N24_2473.
* 2,3,5-Trichloromaleylacetate => 2,4-Dichloro-3-oxoadipate. 2,3,5-Trichloromaleylacetate + 2 NADH + 2 H+ <=> 2,4-Dichloro-3-oxoadipate + 2 NAD+ + Hydrochloric acid (R09137, EC 1.3.1.32). Catalysed by maleylacetate reductase: N24_3141, N24_1280.
* 2,3,5-Trichloromaleylacetate => 2,4-Dichloro-3-oxoadipate. 2,3,5-Trichloromaleylacetate + 2 NADPH + 2 H+ <=> 2,4-Dichloro-3-oxoadipate + 2 NADP+ + Hydrochloric acid (R09138, EC 1.3.1.32). Catalysed by maleylacetate reductase: N24_3141, N24_1280.
